Pathway: Vancomycin resistance - Gordonia otitidis
KEGG pathway goi01502
Organism: Gordonia otitidis (Prokaryotes > Bacteria > Actinomycetota > Gordonia)
Projected from a reference pathway through KEGG orthologs, so not all of it need apply to this organism.
Class: Human Diseases > Drug resistance: antimicrobial

[Genes]
* LK459_07245: D-alanine--D-alanine ligase [K01921; EC 6.3.2.4]
* alr (LK459_02170): alanine racemase [K01775; EC 5.1.1.1]
* LK459_07240: UDP-N-acetylmuramoyl-tripeptide--D-alanyl-D-alanine ligase [K01929; EC 6.3.2.10]
* mraY (LK459_19415): phospho-N-acetylmuramoyl-pentapeptide-transferase [K01000; EC 2.7.8.13]
* murG (LK459_19430): undecaprenyldiphospho-muramoylpentapeptide beta-N-acetylglucosaminyltransferase [K02563; EC 2.4.1.227]
